One subsystem of Minicystis-rosea (paromita98/RECONSTRUCTION-OF-GENOME-SCALE-METABOLIC-MODEL), a genome-scale metabolic model of Minicystis rosea: 4 reactions and 5 genes.

reaction | equation | compartment | EC | gene rule | PMID
2-Amino-3-carboxymuconate semialdehyde carboxy-lyase | 2 H+ + 2-Amino-3-carboxymuconate semialdehyde -> CO2 + 2-Aminomuconate semialdehyde | cytosol | 4.1.1.45 | NZ_CP016211_1_5440390_5439413 | -
2-Aminomuconate semialdehyde:NAD+ 6-oxidoreductase | H2O + NAD + 2-Aminomuconate semialdehyde <-> 3 H+ + NADH + o-Aminomuconate | cytosol | 1.2.1.32 | NZ_CP016211_1_13020387_13018873 or NZ_CP016211_1_14442824_14441373 or NZ_CP016211_1_2927621_2926167 or NZ_CP016211_1_6728941_6727532 | -
2-aminomuconate aminohydrolase | H+ + H2O + o-Aminomuconate -> NH3 + 4-Oxalocrotonate | cytosol | 3.5.99.5 | - | -
2-hydroxy-5-methyl-cis,cis-muconic semialdehyde:NAD+ 6-oxidoreductase | H2O + NAD + 2-Hydroxy-5-methyl-cis,cis-muconic semialdehyde <-> 2 H+ + NADH + 2-Hydroxy-5-methyl-cis,cis-muconate | cytosol | 1.2.1.32 | NZ_CP016211_1_13020387_13018873 or NZ_CP016211_1_14442824_14441373 or NZ_CP016211_1_2927621_2926167 or NZ_CP016211_1_6728941_6727532 | -

Genes: NZ_CP016211_1_13020387_13018873, NZ_CP016211_1_14442824_14441373, NZ_CP016211_1_2927621_2926167, NZ_CP016211_1_6728941_6727532, NZ_CP016211_1_5440390_5439413

Subsystem: 2-amino-3-carboxymuconate semialdehyde degradation to glutaryl-CoA